Organism: Elaeis guineensis. Proteins placed by automatic annotation (unreviewed entries).

Sub-pathway: GMP from XMP (L-Gln route)
Step 1 of 1: GMP synthase (glutamine-hydrolyzing) (EC 6.3.5.2). Genes: LOC105054864 (A0A6I9S7P2)
  XMP + L-glutamine + ATP + H2O = GMP + L-glutamate + AMP + diphosphate + 2 H(+) [RHEA:11680]

Not placed at a step:
Other members. Genes: LOC105059036 (A0A6I9SAM3)

Pathway: GMP biosynthesis (purine metabolism) in Elaeis guineensis.
